Ribosome - Dermacoccus abyssi
KEGG pathway day03010
Organism: Dermacoccus abyssi (Prokaryotes > Bacteria > Actinomycetota > Dermacoccus)
Projected from a reference pathway through KEGG orthologs, so not all of it need apply to this organism.
Class: Genetic Information Processing > Translation

Genes:
- FV141_07185: 30S ribosomal protein S1 [K02945]
- rpsB (FV141_08715): 30S ribosomal protein S2 [K02967]
- rpsC (FV141_03225): 30S ribosomal protein S3 [K02982]
- rpsD (FV141_03330): 30S ribosomal protein S4 [K02986]
- FV141_03280: 30S ribosomal protein S5 [K02988]
- FV141_13745: 30S ribosomal protein S6 [K02990]
- rpsG (FV141_03160): 30S ribosomal protein S7 [K02992]
- rpsH (FV141_03265): 30S ribosomal protein S8 [K02994]
- rpsI (FV141_03360): 30S ribosomal protein S9 [K02996]
- rpsJ (FV141_03190): 30S ribosomal protein S10 [K02946]
- rpsK (FV141_03325): 30S ribosomal protein S11 [K02948]
- FV141_03155: 30S ribosomal protein S12 [K02950]
- rpsM (FV141_03320): 30S ribosomal protein S13 [K02952]
- rpsN (FV141_01240): 30S ribosomal protein S14 [K02954]
- FV141_03260: type Z 30S ribosomal protein S14 [K02954]
- rpsO (FV141_04845): 30S ribosomal protein S15 [K02956]
- FV141_08795: 30S ribosomal protein S16 [K02959]
- rpsQ (FV141_03240): 30S ribosomal protein S17 [K02961]
- rpsR (FV141_13735): 30S ribosomal protein S18 [K02963]
- rpsS (FV141_03215): 30S ribosomal protein S19 [K02965]
- FV141_05060: 30S ribosomal protein S20 [K02968]
- FV141_03115: 50S ribosomal protein L1 [K02863]
- rplB (FV141_03210): 50S ribosomal protein L2 [K02886]
- FV141_03195: 50S ribosomal protein L3 [K02906]
- rplD (FV141_03200): 50S ribosomal protein L4 [K02926]
- rplE (FV141_03255): 50S ribosomal protein L5 [K02931]
- FV141_03270: 50S ribosomal protein L6 [K02933]
- FV141_03125: 50S ribosomal protein L7/L12 [K02935]
- FV141_13730: 50S ribosomal protein L9 [K02939]
- FV141_03120: 50S ribosomal protein L10 [K02864]
- rplK (FV141_03110): 50S ribosomal protein L11 [K02867]
- rplM (FV141_03355): 50S ribosomal protein L13 [K02871]
- rplN (FV141_03245): 50S ribosomal protein L14 [K02874]
- FV141_03290: 50S ribosomal protein L15 [K02876]
- rplP (FV141_03230): 50S ribosomal protein L16 [K02878]
- FV141_03340: 50S ribosomal protein L17 [K02879]
- FV141_03275: 50S ribosomal protein L18 [K02881]
- FV141_08765: 50S ribosomal protein L19 [K02884]
- rplT (FV141_07845): 50S ribosomal protein L20 [K02887]
- rplU (FV141_08445): 50S ribosomal protein L21 [K02888]
- FV141_03220: 50S ribosomal protein L22 [K02890]
- FV141_03205: 50S ribosomal protein L23 [K02892]
- FV141_03250: 50S ribosomal protein L24 [K02895]
- FV141_10440: 50S ribosomal protein L25/general stress protein Ctc [K02897]
- FV141_08440: 50S ribosomal protein L27 [K02899]
- rpmB (FV141_08915): 50S ribosomal protein L28 [K02902]
- rpmB (FV141_01230): 50S ribosomal protein L28 [K02902]
- FV141_03235: 50S ribosomal protein L29 [K02904]
- rpmD (FV141_03285): 50S ribosomal protein L30 [K02907]
- rpmE (FV141_04145): 50S ribosomal protein L31 [K02909]
- FV141_01225: type B 50S ribosomal protein L31 [K02909]
- FV141_08885: 50S ribosomal protein L32 [K02911]
- rpmF (FV141_01215): 50S ribosomal protein L32 [K02911]
- rpmG (FV141_03070): 50S ribosomal protein L33 [K02913]
- rpmG (FV141_01235): 50S ribosomal protein L33 [K02913]
- FV141_13935: 50S ribosomal protein L34 [K02914]
- rpmI (FV141_07850): 50S ribosomal protein L35 [K02916]
- FV141_01210: 50S ribosomal protein L36 [K02919]
- rpmJ (FV141_03315): 50S ribosomal protein L36 [K02919]
- FV141_07770: 16S ribosomal RNA [K01977]
- FV141_10375: 16S ribosomal RNA [K01977]
- FV141_12795: 16S ribosomal RNA [K01977]
- FV141_12790: 23S ribosomal RNA [K01980]
- FV141_07765: 23S ribosomal RNA [K01980]
- FV141_10370: 23S ribosomal RNA [K01980]
- rrf (FV141_10365): 5S ribosomal RNA [K01985]
- rrf (FV141_07760): 5S ribosomal RNA [K01985]
- rrf (FV141_12785): 5S ribosomal RNA [K01985]
